Organism: Candidatus Nitrosopumilus salarius BD31. Proteins placed by automatic annotation (unreviewed entries).

Member: methenyltetrahydrofolate cyclohydrolase (EC 3.5.4.9); methylenetetrahydrofolate dehydrogenase (NADP(+)) (EC 1.5.1.5). Genes: folD (BD31_I0022, I3D2E2)
  (6R)-5,10-methenyltetrahydrofolate + H2O = (6R)-10-formyltetrahydrofolate + H(+) [RHEA:23700]
  (6R)-5,10-methylene-5,6,7,8-tetrahydrofolate + NADP(+) = (6R)-5,10-methenyltetrahydrofolate + NADPH [RHEA:22812]

Pathway: tetrahydrofolate interconversion (one-carbon metabolism) in Candidatus Nitrosopumilus salarius BD31.
